A KEGG organism pathway
Organism: Sinocyclocheilus rhinocerous (Eukaryotes > Animals > Fishes > Cypriniformes)
Derived from the reference map by orthology, which does not show that the pathway is active here.

Reactions:
* L-Selenocysteine => L-Alanine + Hydrogen selenide. L-Selenocysteine + Reduced acceptor <=> Hydrogen selenide + L-Alanine + Acceptor (R03599, EC 4.4.1.16). Catalysed by selenocysteine lyase: scly (107736620).
* Hydrogen selenide => Selenophosphoric acid. ATP + Hydrogen selenide + H2O <=> AMP + Selenophosphoric acid + Orthophosphate (R03595, EC 2.7.9.3). Catalysed by selenide, water dikinase: 107710385, sephs1 (107719963).
* O-Phosphoseryl-tRNA(Sec) + Selenophosphoric acid => L-Selenocysteinyl-tRNA(Sec). O-Phosphoseryl-tRNA(Sec) + Selenophosphoric acid + H2O <=> L-Selenocysteinyl-tRNA(Sec) + 2 Orthophosphate (R08224, EC 2.9.1.2). Catalysed by O-phospho-L-seryl-tRNASec:L-selenocysteinyl-tRNA synthase: sepsecs (107709093), sepsecs (107728650).
* Selenate => Adenylyl selenate. ATP + Selenate <=> Diphosphate + Adenylyl selenate (R04929, EC 2.7.7.4). Catalysed by 3'-phosphoadenosine 5'-phosphosulfate synthase: 107706845, 107715960, 107724695, 107729340, 107744767, 107753426.
* Se-Methyl-L-selenocysteine => Methaneselenol. Se-Methyl-L-selenocysteine + H2O <=> Pyruvate + Ammonia + Methaneselenol (R09366, EC 4.4.1.1, 4.4.1.13). Catalysed by kynurenine---oxoglutarate transaminase / cysteine-S-conjugate beta-lyase / glutamine---phenylpyruvate transaminase: 107726298, 107731000, 107749986; cystathionine gamma-lyase: cth (107711102), 107726514.
* Se-Methyl-L-selenocysteine => Methylselenopyruvate. Se-Methyl-L-selenocysteine + 4-Methylthio-2-oxobutanoic acid <=> Methylselenopyruvate + L-Methionine (R09373, EC 2.6.1.-). Catalysed by kynurenine---oxoglutarate transaminase / cysteine-S-conjugate beta-lyase / glutamine---phenylpyruvate transaminase: 107726298, 107731000, 107749986.
* L-Selenocystathionine => Selenohomocysteine. L-Selenocystathionine + H2O <=> Selenohomocysteine + Ammonia + Pyruvate (R04941, EC 4.4.1.13). Catalysed by kynurenine---oxoglutarate transaminase / cysteine-S-conjugate beta-lyase / glutamine---phenylpyruvate transaminase: 107726298, 107731000, 107749986.
* Selenohomocysteine => L-Selenomethionine. Selenohomocysteine + 5-Methyltetrahydropteroyltri-L-glutamate <=> L-Selenomethionine + Tetrahydropteroyltri-L-glutamate (R09365, EC 2.1.1.13). Catalysed by 5-methyltetrahydrofolate--homocysteine methyltransferase: mtr (107715376).
* L-Selenomethionine => Methaneselenol. L-Selenomethionine + H2O <=> Methaneselenol + Ammonia + 2-Oxobutanoate (R04770, EC 4.4.1.1). Catalysed by cystathionine gamma-lyase: cth, 107726514.
* L-Selenomethionine => Selenomethionyl-tRNA(Met). ATP + L-Selenomethionine + tRNA(Met) <=> AMP + Diphosphate + Selenomethionyl-tRNA(Met) (R04773, EC 6.1.1.10). Catalysed by methionyl-tRNA synthetase: mars1 (107734606), mars2 (107756694), 107758175.
* Selenite => Hydrogen selenide. Hydrogen selenide + 3 NADP+ + 3 H2O <=> Selenite + 3 NADPH + 5 H+ (R03596, EC 1.8.1.9). Catalysed by thioredoxin reductase (NADPH): txnrd3 (107705821), 107705897, txnrd2.2 (107755864).
* L-Seryl-tRNA(Sec) => O-Phosphoseryl-tRNA(Sec). L-Seryl-tRNA(Sec) + ATP <=> O-Phosphoseryl-tRNA(Sec) + ADP (R08223, EC 2.7.1.164). Catalysed by O-phosphoseryl-tRNA(Sec) kinase: 107736724.
* Methylselenic acid => Methaneselenol. 2 NADPH + 2 H+ + Methylselenic acid <=> 2 NADP+ + 2 H2O + Methaneselenol (R09372, EC 1.8.1.9). Catalysed by thioredoxin reductase (NADPH): txnrd3, 107705897, txnrd2.2.

The pathway described above: Selenocompound metabolism - Sinocyclocheilus rhinocerous
KEGG pathway srx00450
Class: Metabolism > Metabolism of other amino acids
